Organism: Adonisia turfae CCMR0081. Proteins placed by automatic annotation (unreviewed entries).

Sub-pathway: 2-hydroxy-3-oxobutyl phosphate from D-ribulose 5-phosphate
Step 1 of 1: 3,4-dihydroxy-2-butanone-4-phosphate synthase (EC 4.1.99.12); GTP cyclohydrolase II (EC 3.5.4.25). Genes: ribA (DXZ20_12795, A0A6M0RJU9)
  D-ribulose 5-phosphate = (2S)-2-hydroxy-3-oxobutyl phosphate + formate + H(+) [RHEA:18457]
  GTP + 4 H2O = 2,5-diamino-6-hydroxy-4-(5-phosphoribosylamino)-pyrimidine + formate + 2 phosphate + 3 H(+) [RHEA:23704]

Sub-pathway: 5-amino-6-(D-ribitylamino)uracil from GTP
Step 2 of 4: diaminohydroxyphosphoribosylaminopyrimidine deaminase (EC 3.5.4.26); 5-amino-6-(5-phosphoribosylamino)uracil reductase (EC 1.1.1.193). Genes: ribD (DXZ20_15245, A0A6M0RMD9)
  2,5-diamino-6-hydroxy-4-(5-phosphoribosylamino)-pyrimidine + H2O + H(+) = 5-amino-6-(5-phospho-D-ribosylamino)uracil + NH4(+) [RHEA:21868]
  5-amino-6-(5-phospho-D-ribitylamino)uracil + NADP(+) = 5-amino-6-(5-phospho-D-ribosylamino)uracil + NADPH + H(+) [RHEA:17845]

Sub-pathway: riboflavin from 2-hydroxy-3-oxobutyl phosphate and 5-amino-6-(D-ribitylamino)uracil
Step 1 of 2: 6,7-dimethyl-8-ribityllumazine synthase (EC 2.5.1.78). Genes: ribH (DXZ20_22165, A0A6M0RPW8)
  (2S)-2-hydroxy-3-oxobutyl phosphate + 5-amino-6-(D-ribitylamino)uracil = 6,7-dimethyl-8-(1-D-ribityl)lumazine + phosphate + 2 H2O + H(+) [RHEA:26152]

Not placed at a step:
Other members. Genes: DXZ20_06095 (A0A6M0RG93)

Pathway: riboflavin biosynthesis (cofactor biosynthesis) in Adonisia turfae CCMR0081.
